Fatty acids biosynthesis in Desulfopila IMCC35008

Genome GCF_010646885.2 (Thermodesulfobacteriota); 15 of 15 orthologous groups present.

- AccA, Acetyl-CoA carboxylase alpha subunit (COG0825; EC 6.4.1.2): GA520_RS17220 (WP_163337659.1, 754 aa)
- AccB, Biotin carboxyl carrier protein (COG0511): GA520_RS06230 (WP_163339059.1, 656 aa), GA520_RS06515 (WP_163339007.1, 132 aa), GA520_RS23535 (WP_205749182.1, 594 aa)
- AccC, Biotin carboxylase (COG0439; EC 6.3.4.14): GA520_RS17215 (WP_163337658.1, 467 aa), GA520_RS20370 (WP_163337424.1, 485 aa)
- AccD, Acetyl-CoA carboxylase beta subunit (COG0777; EC 6.4.1.2): GA520_RS17220 (WP_163337659.1, 754 aa)
- FabD, Malonyl CoA-acyl carrier protein transacylase (COG0331; EC 2.3.1.39): GA520_RS09735 (WP_163336792.1, 313 aa)
- FabH, 3-oxoacyl-[acyl-carrier-protein] synthase III (COG0332; EC 2.3.1.41;EC 2.3.1.180): GA520_RS02700 (WP_163340039.1, 377 aa), GA520_RS04705 (WP_163339704.1, 324 aa), GA520_RS09050 (WP_205749423.1, 316 aa), GA520_RS23845 (WP_163335920.1, 348 aa)
- FabG, 3-oxoacyl-[acyl-carrier-protein] reductase (COG1028; EC 1.1.1.100): GA520_RS04725 (WP_240910230.1, 246 aa), GA520_RS10090 (WP_163336730.1, 236 aa), GA520_RS10680 (WP_163336620.1, 246 aa), GA520_RS10960 (WP_163336570.1, 281 aa), GA520_RS13780 (WP_163338463.1, 250 aa), GA520_RS14835 (WP_163340186.1, 247 aa), GA520_RS16795 (WP_163338495.1, 255 aa), GA520_RS20980 (WP_163337537.1, 257 aa), GA520_RS20990 (WP_163337539.1, 264 aa), GA520_RS21270 (WP_163340947.1, 1369 aa), GA520_RS22460 (WP_163335663.1, 242 aa), GA520_RS22855 (WP_163335737.1, 264 aa), GA520_RS26555 (WP_163336423.1, 2449 aa)
- FabA, 3-hydroxymyristoyl/3-hydroxydecanoyl-[acyl carrier protein] dehydratase (COG0764; EC 4.2.1.59): GA520_RS09240 (WP_163336883.1, 150 aa), GA520_RS10685 (WP_240910064.1, 149 aa), GA520_RS22435 (WP_163335658.1, 134 aa), GA520_RS22455 (WP_163335662.1, 146 aa)
- FabI, Enoyl-[acyl-carrier-protein] reductase (COG0623; EC 1.3.1.9): GA520_RS16720 (WP_205749291.1, 276 aa), GA520_RS23760 (WP_163335904.1, 271 aa)
- FabB, 3-oxoacyl-[acyl-carrier-protein] synthase (COG0304; EC 2.3.1.41): GA520_RS04735 (WP_163339698.1, 413 aa), GA520_RS10660 (WP_163336624.1, 417 aa), GA520_RS14045 (WP_163338287.1, 414 aa), GA520_RS22425 (WP_163335656.1, 365 aa), GA520_RS22465 (WP_163335664.1, 259 aa), GA520_RS22470 (WP_163335665.1, 410 aa), GA520_RS22530 (WP_163335675.1, 409 aa)
- PaaJ, Acetyl-CoA acetyltransferase (COG0183; EC 2.3.1.9): GA520_RS06345 (WP_163339038.1, 416 aa), GA520_RS16390 (WP_163338566.1, 390 aa), GA520_RS16740 (WP_163338506.1, 428 aa), GA520_RS22850 (WP_163335736.1, 429 aa), GA520_RS23090 (WP_163335780.1, 391 aa), GA520_RS26220 (WP_163336353.1, 475 aa)
- FadB, 3-hydroxyacyl-CoA dehydrogenase (COG1250; EC 1.1.1.35): GA520_RS16395 (WP_163338565.1, 795 aa), GA520_RS16790 (WP_163338496.1, 308 aa), GA520_RS23085 (WP_163335779.1, 283 aa)
- CaiD, Enoyl-CoA hydratase/carnithine racemase (COG1024; EC 4.2.1.17;EC 4.2.1.149): GA520_RS07110 (WP_163339445.1, 239 aa), GA520_RS12800 (WP_163340553.1, 258 aa), GA520_RS12810 (WP_163340557.1, 251 aa), GA520_RS16395 (WP_163338565.1, 795 aa), GA520_RS19405 (WP_163338891.1, 275 aa), GA520_RS23070 (WP_163335776.1, 260 aa), GA520_RS23145 (WP_163335790.1, 259 aa)
- CaiA, Acyl-CoA dehydrogenase (COG1960; EC 1.3.99.-): GA520_RS02900 (WP_163338182.1, 388 aa), GA520_RS04710 (WP_163339703.1, 383 aa), GA520_RS06350 (WP_163339037.1, 577 aa), GA520_RS16230 (WP_163338597.1, 381 aa), GA520_RS16365 (WP_163338571.1, 567 aa), GA520_RS16385 (WP_163338567.1, 592 aa), GA520_RS23065 (WP_163335775.1, 385 aa), GA520_RS23100 (WP_163335782.1, 381 aa), GA520_RS25525 (WP_163336226.1, 589 aa), GA520_RS26235 (WP_163336356.1, 388 aa)
- AcpP, Acyl carrier protein (COG0236): GA520_RS04730 (WP_255494417.1, 77 aa), GA520_RS10665 (WP_163336623.1, 83 aa), GA520_RS18040 (WP_163337812.1, 608 aa), GA520_RS18100 (WP_163337824.1, 947 aa), GA520_RS21275 (WP_304511257.1, 6949 aa), GA520_RS22340 (WP_163335641.1, 1288 aa), GA520_RS22480 (WP_163335667.1, 84 aa), GA520_RS22525 (WP_240910020.1, 88 aa)
